Biosynthesis of various plant secondary metabolites - Patiriisocius sp. Uisw_047
KEGG pathway patu00999
Organism: Patiriisocius sp. Uisw_047 (Prokaryotes > Bacteria > Bacteroidota > Patiriisocius)
Derived from the reference map by orthology, which does not show that the pathway is active here.
Only part of this genome's gene assignments is listed here.
Class: Metabolism > Biosynthesis of other secondary metabolites

Reactions:
- L-Methionine => S-Adenosyl-L-methionine. Orthophosphate + Diphosphate + S-Adenosyl-L-methionine <=> ATP + L-Methionine + H2O (R00177, EC 2.5.1.6). Catalysed by S-adenosylmethionine synthetase: metK (ABXT71_05490).
